A KEGG organism pathway
Organism: Escherichia ruysiae (Prokaryotes > Bacteria > Enterobacteria > Escherichia)
Projected from a reference pathway through KEGG orthologs, so not all of it need apply to this organism.

## Genes
holE (OSH18_03905): DNA polymerase III subunit theta [K02345; EC 2.7.7.7]
OSH18_20920: 3'-5' exonuclease [K02342; EC 2.7.7.7]
dnaQ (OSH18_08535): DNA polymerase III subunit epsilon [K02342; EC 2.7.7.7]
dnaE (OSH18_08695): DNA polymerase III subunit alpha [K02337; EC 2.7.7.7]
dnaX (OSH18_07135): DNA polymerase III subunit gamma/tau [K02343; EC 2.7.7.7]
holB (OSH18_04265): DNA polymerase III subunit delta' [K02341; EC 2.7.7.7]
holA (OSH18_06415): DNA polymerase III subunit delta [K02340; EC 2.7.7.7]
holD (OSH18_09740): DNA polymerase III subunit psi [K02344; EC 2.7.7.7]
holC (OSH18_15640): DNA polymerase III subunit chi [K02339; EC 2.7.7.7]
dnaN (OSH18_13090): DNA polymerase III subunit beta [K02338; EC 2.7.7.7]
dnaB (OSH18_14690): replicative DNA helicase [K02314; EC 5.6.2.3]
dnaG (OSH18_16275): DNA primase [K02316; EC 2.7.7.101]
ssb1 (OSH18_14725): single-stranded DNA-binding protein SSB1 [K03111]
OSH18_21170: single-stranded DNA-binding protein [K03111]
rnhA (OSH18_08540): ribonuclease HI [K03469; EC 3.1.26.4]
rnhB (OSH18_08700): ribonuclease HII [K03470; EC 3.1.26.4]
polA (OSH18_12315): DNA polymerase I [K02335; EC 2.7.7.7]
ligB (OSH18_13485): NAD-dependent DNA ligase LigB [K01972; EC 6.5.1.2]
ligA (OSH18_19390): NAD-dependent DNA ligase LigA [K01972; EC 6.5.1.2]

Name of this pathway: DNA replication - Escherichia ruysiae
KEGG pathway eruy03030
Class: Genetic Information Processing > Replication and repair

A complex network of interacting proteins and enzymes is required for DNA replication. Generally, DNA replication follows a multistep enzymatic pathway. At the DNA replication fork, a DNA helicase (DnaB or MCM complex) precedes the DNA synthetic machinery and unwinds the duplex parental DNA in cooperation with the SSB or RPA. On the leading strand, replication occurs continuously in a 5 to 3 direction, whereas on the lagging strand, DNA replication occurs discontinuously by synthesis and joining of short Okazaki fragments. In prokaryotes, the leading strand replication apparatus consists of a DNA polymerase (pol III core), a sliding clamp (beta), and a clamp loader (gamma delta complex). The DNA primase (DnaG) is needed to form RNA primers. Normally, during replication of the lagging-strand DNA template, an RNA primer is removed either by an RNase H or by the 5 to 3 exonuclease activity of DNA pol I, and the DNA ligase joins the Okazaki fragments. In eukaryotes, three DNA polymerases (alpha, delta, and epsilon) have been identified. DNA primase forms a permanent complex with DNA polymerase alpha. PCNA and RFC function as a clamp and a clamp loader. FEN 1 and RNase H1 remove the RNA from the Okazaki fragments and DNA ligase I joins the DNA.
